Flagellar assembly - Sanguibacter sp. HDW7
KEGG pathway sanw02040
Organism: Sanguibacter sp. HDW7 (Prokaryotes > Bacteria > Actinomycetota > Sanguibacter)
Genes are placed on KEGG's reference pathway by orthology. The organism may not use every step.
Class: Cellular Processes > Cell motility

Genes:
  fliE (G7063_12300): flagellar hook-basal body complex protein FliE [K02408]
  fliF (G7063_12295): flagellar M-ring protein FliF [K02409]
  fliG (G7063_12290): flagellar motor switch protein FliG [K02410]
  G7063_12285: hypothetical protein [K02411]
  G7063_12280: FliI/YscN family ATPase [K02412; EC 7.4.2.8]
  G7063_12275: flagellar export protein FliJ [K02413]
  G7063_12235: flagellar basal body-associated FliL family protein [K02415]
  G7063_12230: flagellar motor switch protein FliM [K02416]
  fliN (G7063_12225): flagellar motor switch protein FliN [K02417]
  G7063_12220: flagellar biosynthetic protein FliO [K02418]
  fliP (G7063_12215): flagellar type III secretion system pore protein FliP [K02419]
  fliQ (G7063_12210): flagellar biosynthesis protein FliQ [K02420]
  G7063_12205: flagellar biosynthetic protein FliR [K02421]
  flhA (G7063_12195): flagellar biosynthesis protein FlhA [K02400]
  G7063_12200: EscU/YscU/HrcU family type III secretion system export apparatus switch protein [K02401]
  flgB (G7063_12310): flagellar basal body rod protein FlgB [K02387]
  G7063_12305: flagellar basal-body rod protein FlgC [K02388]
  G7063_12265: flagellar hook capping protein [K02389]
  G7063_12260: flagellar hook protein FlgE [K02390]
  flgK (G7063_12345): flagellar hook-associated protein FlgK [K02396]
  flgL (G7063_12350): flagellar hook-associated protein 3 [K02397]
  G7063_12330: flagellin [K02406]
  fliD (G7063_12325): flagellar filament capping protein FliD [K02407]
  fliS (G7063_12320): flagellar export chaperone FliS [K02422]
  G7063_12245: motility protein A [K02556]
  G7063_08685: RNA polymerase sigma factor [K03086]
  G7063_06020: FliA/WhiG family RNA polymerase sigma factor [K02405]
  G7063_12335: sigma-70 family RNA polymerase sigma factor [K02405]

Related pathways:
  Bacterial chemotaxis; Bacterial secretion system
